Tetrahydrofolate biosynthesis I

Organism: Oryza brachyantha
Source: Plant Reactome R-OBR-1119265; GO: tetrahydrofolate biosynthetic process (GO:0046654)

Inferred computationally, by protein orthology, from the curated rice pathway; names of forms and residue numbers follow that pathway's proteins.

Part of: Cofactor biosyntheses

Steps, following the curated links (steps without a link are placed after those that make their inputs):

Step 1: dihydroneopterin aldolase
Inputs: dihydroneopterin
Outputs: glycolaldehyde + 6-hydroxymethyl-dihydropterin
Location: cytosol
Enzyme or catalyst: dihydroneopterin aldolase, dihydroneopterin aldolase activity (EC 4.1.2.25)
Where:
  dihydroneopterin = 7,8-dihydroneopterin
  dihydroneopterin aldolase = any of LOC102717735, OB09G26190
Next: step 2

Step 2: 2-amino-4-hydroxy-6-hydroxymethyldihydropteridine pyrophosphokinase
Inputs: 6-hydroxymethyl-dihydropterin + ATP
Outputs: 2-amino-4-hydroxy-6-hydroxymethyl-7,8-dihydropteridine diphosphate + AMP
Location: cytosol
Enzyme or catalyst: OB07G27900, 2-amino-4-hydroxy-6-hydroxymethyldihydropteridine diphosphokinase activity (EC 2.7.6.3)
Where:
  2-amino-4-hydroxy-6-hydroxymethyl-7,8-dihydropteridine diphosphate = (2-amino-4-hydroxy-7,8-dihydropteridin-6-yl)methyl trihydrogen diphosphate
Next: step 3

Step 3: Dihydropteroate synthase
Inputs: ABENZ + 2-amino-4-hydroxy-6-hydroxymethyl-7,8-dihydropteridine diphosphate
Outputs: 7,8-dihydropteroate + PPi
Location: cytosol
Enzyme or catalyst: dihydropteroate synthase, dihydropteroate synthase activity (EC 2.5.1.15)
Where:
  ABENZ = 4-aminobenzoic acid
  7,8-dihydropteroate = 7,8-dihydropteroic acid
  dihydropteroate synthase = any of OB07G27900, OB10G21530

Step 4: dihydrofolate reductase
Inputs: DHF + NADPH + H+
Outputs: NADP+ + THF
Location: cytosol
Enzyme or catalyst: Homologues of bifunctional dihydrofolate reductase-thymidylate synthase (LOC_OS12G26060.1), dihydrofolate reductase activity (EC 1.5.1.3)
Where:
  DHF = dihydrofolate(2-)
  THF = (6S)-5,6,7,8-tetrahydrofolate(2-)
  Homologues of bifunctional dihydrofolate reductase-thymidylate synthase (LOC_OS12G26060.1) = any of LOC102699594, OB12G19370
Leads on, in another pathway, to: folylpolyglutamate synthetase (in Folate polyglutamylation I); tetrahydrofolate synthase (in Tetrahydrofolate biosynthesis II); Glycine hydroxymethyltransferase (in Glycine biosynthesis I); Glycine hydroxymethyltransferase II (in Folate polyglutamylation I)

Step 5: phosphoribosylglycinamide formyltransferase
Inputs: 10-formyl-THF + PRGA
Outputs: N-Formyl-GAR + THF
Location: cytosol
Enzyme or catalyst: LOC102704635, phosphoribosylglycinamide formyltransferase activity (EC 2.1.2.2)
Where:
  10-formyl-THF = 10-formyltetrahydrofolate(2-)
  PRGA = N(1)-(5-phospho-beta-D-ribosyl)glycinamide(1-)
  N-Formyl-GAR = N(2)-formyl-N(1)-(5-phospho-beta-D-ribosyl)glycinamide(2-)

Genes (7): LOC102699594, LOC102704635, LOC102717735, OB07G27900, OB09G26190, OB10G21530, OB12G19370